Bacterial chemotaxis - Shewanella japonica
KEGG pathway sja02030
Organism: Shewanella japonica (Prokaryotes > Bacteria > other Gammaproteobacteria > Shewanella)
Genes are placed on KEGG's reference pathway by orthology. The organism may not use every step.
Class: Cellular Processes > Cell motility

Chemotaxis is the process by which cells sense chemical gradients in their environment and then move towards more favorable conditions. In chemotaxis, events at the receptors control autophosphorylation of the CheA histidine kinase, and the phosphohistidine is the substrate for the response regulator CheY, which catalyzes the transfer of the phosphoryl group to a conserved aspartate. The resulting CheY-P can interact with the switch mechanism in the motor. This interaction causes a change in behavior, such as in direction or speed of rotation of flagella.

Interactions and regulation (reference wiring, genes placed by orthology):
* Key: -> activation, -| inhibition, => induced expression, =| repressed expression, --- binding, -+- dissociation, ..> indirect effect, -/- lost interaction, ... state change.
* SJ2017_2918 [cheA] -> SJ2017_0647 [cheY]/SJ2017_2920 [cheY]; SJ2017_2917 [cheB]; SJ2017_2961 [cheV]/SJ2017_2358 [cheV]/SJ2017_2806 [cheV] (phosphorylation)
* SJ2017_2917 [cheB] -> SJ2017_3005 [mcp] group (SJ2017_3005 [mcp], SJ2017_3856 [mcp], SJ2017_2232 [mcp], SJ2017_0473 [mcp], SJ2017_4061 [mcp], SJ2017_3280 [mcp], SJ2017_2418 [mcp], SJ2017_0831 [mcp], SJ2017_1757 [mcp], SJ2017_3510 [mcp], SJ2017_1816 [mcp], SJ2017_0126 [mcp], SJ2017_0146 [mcp], SJ2017_1101 [mcp]); SJ2017_2997 [aer]/SJ2017_1369 [aer] (demethylation, inhibition)
* SJ2017_2997 [aer]/SJ2017_1369 [aer] -> the complex of SJ2017_2913 [cheW]/SJ2017_2914 [cheW] + SJ2017_2918 [cheA]
* SJ2017_3005 [mcp] group -> the complex of SJ2017_2913 [cheW]/SJ2017_2914 [cheW] + SJ2017_2918 [cheA]
* SJ2017_0647 [cheY]/SJ2017_2920 [cheY] ..> the complex of SJ2017_0302 [fliN]/SJ2017_2930 [fliN] + SJ2017_2931 [fliM] + SJ2017_0295 [fliG]/SJ2017_2937 [fliG]
* the complex of SJ2017_0302 [fliN]/SJ2017_2930 [fliN] + SJ2017_2931 [fliM] + SJ2017_0295 [fliG]/SJ2017_2937 [fliG] ..> the complex of SJ2017_2891 [motA]/SJ2017_0268 [motA] + SJ2017_2890 [motB]/SJ2017_0267 [motB]
* SJ2017_2960 [cheR] -> SJ2017_3005 [mcp] group; SJ2017_2997 [aer]/SJ2017_1369 [aer] (methylation, inhibition)
* SJ2017_2919 [cheZ] -| SJ2017_0647 [cheY]/SJ2017_2920 [cheY] (dephosphorylation)
* SJ2017_0302 [fliN]/SJ2017_2930 [fliN] -| SJ2017_0647 [cheY]/SJ2017_2920 [cheY] (dephosphorylation)

Genes:
* SJ2017_3005: chemotaxis protein [K03406]
* SJ2017_3856: hypothetical protein [K03406]
* SJ2017_2232: chemotaxis protein [K03406]
* SJ2017_0473: chemotaxis protein [K03406]
* SJ2017_4061: chemotaxis protein [K03406]
* SJ2017_3280: methyl-accepting chemotaxis protein [K03406]
* SJ2017_2418: chemotaxis protein [K03406]
* SJ2017_0831: chemotaxis protein [K03406]
* SJ2017_1757: chemotaxis protein [K03406]
* SJ2017_3510: Methyl-accepting chemotaxis sensory transducer [K03406]
* SJ2017_1816: methyl-accepting chemotaxis protein [K03406]
* SJ2017_0126: chemotaxis protein [K03406]
* SJ2017_0146: chemotaxis protein [K03406]
* SJ2017_1101: methyl-accepting chemotaxis protein [K03406]
* SJ2017_2997: Methyl-accepting chemotaxis protein [K03776]
* SJ2017_1369: Methyl-accepting chemotaxis protein [K03776]
* SJ2017_2918: chemotaxis protein CheA [K03407; EC 2.7.13.3]
* SJ2017_2913: chemotaxis protein CheW [K03408]
* SJ2017_2914: hypothetical protein [K03408]
* SJ2017_0647: response regulator [K03413]
* SJ2017_2920: response regulator [K03413]
* SJ2017_2919: Protein phosphatase CheZ [K03414]
* SJ2017_2917: two-component system response regulator protein-glutamate methylesterase [K03412; EC 3.1.1.61, 3.5.1.44]
* SJ2017_2961: Chemotaxis protein CheV [K03415]
* SJ2017_2358: chemotaxis protein CheW [K03415]
* SJ2017_2806: chemotaxis protein CheW [K03415]
* SJ2017_2960: chemotaxis protein CheR [K00575; EC 2.1.1.80]
* SJ2017_0295: Flagellar motor switch protein FliG [K02410]
* SJ2017_2937: Flagellar motor switch protein FliG [K02410]
* SJ2017_2931: Flagellar motor switch protein FliM [K02416]
* SJ2017_0302: flagellar motor switch protein FliN [K02417]
* SJ2017_2930: flagellar motor switch protein FliN [K02417]
* SJ2017_2891: flagellar motor protein PomA [K02556]
* SJ2017_0268: chemotaxis protein MotA [K02556]
* SJ2017_2890: flagellar motor protein MotB [K02557]
* SJ2017_0267: chemotaxis protein MotB [K02557]
